Galactose metabolism in Tepidibacillus decaturensis

Class: Carbohydrate metabolism. Proteins placed by automatic annotation (unreviewed entries).

Member: galactokinase (EC 2.7.1.6). Genes: galK (U473_08530, A0A135L4W7)
  alpha-D-galactose + ATP = alpha-D-galactose 1-phosphate + ADP + H(+) [RHEA:13553]
Member: UDP-glucose--hexose-1-phosphate uridylyltransferase (EC 2.7.7.12). Genes: galT (U473_08520, A0A135L506)
  alpha-D-galactose 1-phosphate + UDP-alpha-D-glucose = alpha-D-glucose 1-phosphate + UDP-alpha-D-galactose [RHEA:13989]
Member: UDP-glucose 4-epimerase (EC 5.1.3.2). Genes: U473_08525 (A0A135L568)
  UDP-alpha-D-glucose = UDP-alpha-D-galactose [RHEA:22168]
